Organism: Deferribacter desulfuricans SSM1. Proteins placed by automatic annotation (unreviewed entries).

Member: acyl phosphate:glycerol-3-phosphate acyltransferase (EC 2.3.1.275). Genes: plsY (DEFDS_1095, D3PD91)
  an acyl phosphate + sn-glycerol 3-phosphate = a 1-acyl-sn-glycero-3-phosphate + phosphate [RHEA:34075]
Member: phosphate acyltransferase (EC 2.3.1.274). Genes: plsX (DEFDS_0149, D3PAN8)
  a fatty acyl-[ACP] + phosphate = an acyl phosphate + holo-[ACP] [RHEA:42292]

Pathway: phospholipid metabolism (lipid metabolism) in Deferribacter desulfuricans SSM1.
